Organism: Arabidopsis lyrata
Source: PlantRegMap
Method: promoter motif matches that lie in conserved elements or pass the FunTFBS conservation filter

Targets with a functional binding site (FunTFBS) (27):
321523, 331329, 473615, 474016, 474922, 475959, 476903, 479219, 480014, 484599, 486261, 487714, 489561, 489859, 493201, 493757, 494333, 496317, 496584, 898761, 903003, 906175, 915153, 918772, 921121,
945969, 949095

Targets with a motif in a conserved element (36):
484622, 322644, 325107, 483390, 475861, 932663, 491431, 482686, 946431, 940818, 488358, 479377, 490142, 939113, 358300, 948265, 478478, 890515, 483504, 944002, 358310, 923620, 475245, 481695, 476826,
496255, 477083, 496923, 496246, 485991, 942000, 313173, 489350, 942189, 492427, 490225

Regulon: 476090 targets
